Spermine biosynthesis

Organism: Rosa chinensis
Source: Plant Reactome R-RCH-1119317; GO: spermine biosynthetic process (GO:0006597)

Inferred computationally, by protein orthology, from the curated rice pathway; names of forms and residue numbers follow that pathway's proteins.

Parent pathway: Amine and polyamine biosynthesis

Steps:

(1) Spermine synthase
Reaction: dc-AdoMet + SPM => 5'-methylthioadenosine + SPN
Location: cytosol
Catalysed by: spermidine synthase, spermine synthase activity (EC 2.5.1.22)
Where:
  dc-AdoMet = S-adenosylmethioninaminium
  SPM = spermidine(3+)
  5'-methylthioadenosine = 5'-S-methyl-5'-thioadenosine
  SPN = spermine(4+)
  spermidine synthase = any of LOC112183532, LOC112180326

Participating genes (2): LOC112180326, LOC112183532